Phenylalanine, tyrosine and tryptophan biosynthesis - Legionella cardiaca
KEGG pathway lcad00400
Organism: Legionella cardiaca (Prokaryotes > Bacteria > other Gammaproteobacteria > Legionella)
The steps and any description are KEGG's general ones. This genome's genes are matched to them by orthology.
Only part of this genome's gene assignments is listed here.
Class: Metabolism > Amino acid metabolism

## Shikimate pathway, phosphoenolpyruvate + erythrose-4P => chorismate (module M00022, complete in this genome)
1. Phosphoenolpyruvate + D-Erythrose 4-phosphate => 2-Dehydro-3-deoxy-D-arabino-heptonate 7-phosphate. Phosphoenolpyruvate + D-Erythrose 4-phosphate + H2O <=> 2-Dehydro-3-deoxy-D-arabino-heptonate 7-phosphate + Orthophosphate (R01826, EC 2.5.1.54). Catalysed by 3-deoxy-7-phosphoheptulonate synthase: PXX05_01610.
2. 2-Dehydro-3-deoxy-D-arabino-heptonate 7-phosphate => 3-Dehydroquinate. 2-Dehydro-3-deoxy-D-arabino-heptonate 7-phosphate <=> 3-Dehydroquinate + Orthophosphate (R03083, EC 4.2.3.4). Catalysed by 3-dehydroquinate synthase: aroB (PXX05_03395).
3. 3-Dehydroquinate <=> 3-Dehydroshikimate. 3-Dehydroquinate <=> 3-Dehydroshikimate + H2O (R03084, EC 4.2.1.10). Catalysed by 3-dehydroquinate dehydratase II: aroQ (PXX05_01145).
4. 3-Dehydroshikimate <=> Shikimate. Shikimate + NADP+ <=> 3-Dehydroshikimate + NADPH + H+ (R02413, EC 1.1.1.25). Catalysed by shikimate dehydrogenase: aroE (PXX05_14685).
5. Shikimate => Shikimate 3-phosphate. ATP + Shikimate <=> ADP + Shikimate 3-phosphate (R02412, EC 2.7.1.71). Catalysed by shikimate kinase: PXX05_01690, aroK (PXX05_03390).
6. Shikimate 3-phosphate <=> 5-O-(1-Carboxyvinyl)-3-phosphoshikimate. Phosphoenolpyruvate + Shikimate 3-phosphate <=> Orthophosphate + 5-O-(1-Carboxyvinyl)-3-phosphoshikimate (R03460, EC 2.5.1.19). Catalysed by 3-phosphoshikimate 1-carboxyvinyltransferase: aroA (PXX05_04840).
7. 5-O-(1-Carboxyvinyl)-3-phosphoshikimate => Chorismate. 5-O-(1-Carboxyvinyl)-3-phosphoshikimate <=> Chorismate + Orthophosphate (R01714, EC 4.2.3.5). Catalysed by chorismate synthase: aroC (PXX05_10335).

## Tryptophan biosynthesis, chorismate => tryptophan (module M00023, complete in this genome)
1. Chorismate => Anthranilate. Chorismate + Ammonia <=> Anthranilate + Pyruvate + H2O (R00985, EC 4.1.3.27). Catalysed by anthranilate synthase component II: PXX05_03670; anthranilate synthase: PXX05_06980. Alternatively: Chorismate + L-Glutamine <=> Anthranilate + Pyruvate + L-Glutamate (R00986, EC 4.1.3.27). Catalysed by anthranilate synthase component II: PXX05_03670; anthranilate synthase: PXX05_06980.
2. Anthranilate <=> N-(5-Phospho-D-ribosyl)anthranilate. N-(5-Phospho-D-ribosyl)anthranilate + Diphosphate <=> Anthranilate + 5-Phospho-alpha-D-ribose 1-diphosphate (R01073, EC 2.4.2.18). Catalysed by anthranilate phosphoribosyltransferase: trpD (PXX05_03665).
3. N-(5-Phospho-D-ribosyl)anthranilate <=> 1-(2-Carboxyphenylamino)-1-deoxy-D-ribulose 5-phosphate (R03509, EC 5.3.1.24). Catalysed by phosphoribosylanthranilate isomerase: PXX05_04630.
4. 1-(2-Carboxyphenylamino)-1-deoxy-D-ribulose 5-phosphate <=> Indoleglycerol phosphate. 1-(2-Carboxyphenylamino)-1-deoxy-D-ribulose 5-phosphate <=> Indoleglycerol phosphate + CO2 + H2O (R03508, EC 4.1.1.48). Catalysed by indole-3-glycerol phosphate synthase: trpC (PXX05_03660).
5. Indoleglycerol phosphate <=> L-Tryptophan. L-Serine + Indoleglycerol phosphate <=> L-Tryptophan + D-Glyceraldehyde 3-phosphate + H2O (R02722, EC 4.2.1.20). Catalysed by tryptophan synthase alpha chain: trpA (PXX05_04640); tryptophan synthase beta chain: trpB (PXX05_04635).

## Further reactions
Chorismate <=> Prephenate (R01715, EC 5.4.99.5). Catalysed by chorismate mutase / prephenate dehydratase: pheA (PXX05_09285).
Prephenate => Phenylpyruvate. Prephenate <=> Phenylpyruvate + H2O + CO2 (R01373, EC 4.2.1.51). Catalysed by chorismate mutase / prephenate dehydratase: pheA.
Phenylpyruvate <=> L-Phenylalanine. L-Phenylalanine + 2-Oxoglutarate <=> Phenylpyruvate + L-Glutamate (R00694, EC 2.6.1.1, 2.6.1.9). Catalysed by aspartate aminotransferase: PXX05_13410; histidinol-phosphate aminotransferase: hisC (PXX05_07060), hisC (PXX05_08875).
3-(4-Hydroxyphenyl)pyruvate <=> L-Tyrosine. L-Tyrosine + 2-Oxoglutarate <=> 3-(4-Hydroxyphenyl)pyruvate + L-Glutamate (R00734, EC 2.6.1.1, 2.6.1.9). Catalysed by aspartate aminotransferase: PXX05_13410; histidinol-phosphate aminotransferase: hisC.
L-Arogenate => L-Phenylalanine. L-Arogenate <=> L-Phenylalanine + H2O + CO2 (R00691, EC 4.2.1.51). Catalysed by chorismate mutase / prephenate dehydratase: pheA.
Indoleglycerol phosphate <=> Indole. Indoleglycerol phosphate <=> Indole + D-Glyceraldehyde 3-phosphate (R02340, EC 4.2.1.20). Catalysed by tryptophan synthase alpha chain: trpA; tryptophan synthase beta chain: trpB.
Indole => L-Tryptophan. L-Serine + Indole <=> L-Tryptophan + H2O (R00674, EC 4.2.1.20). Catalysed by tryptophan synthase alpha chain: trpA; tryptophan synthase beta chain: trpB.
L-Phenylalanine => L-Tyrosine. Tetrahydrobiopterin + L-Phenylalanine + Oxygen <=> Dihydrobiopterin + L-Tyrosine + H2O (R01795, EC 1.14.16.1). Catalysed by phenylalanine-4-hydroxylase: phhA (PXX05_09730).

## Modules complete in this genome
Shikimate pathway, phosphoenolpyruvate + erythrose-4P => chorismate (M00022)
Tryptophan biosynthesis, chorismate => tryptophan (M00023)
